XMP biosynthesis via de novo pathway in Powellomyces hirtus

Class: Purine metabolism. Proteins placed by automatic annotation (unreviewed entries).

Sub-pathway: XMP from IMP
Step 1 of 1: IMP dehydrogenase (EC 1.1.1.205). Genes: PhCBS80983_g03145 (A0A507E5W5)
  IMP + NAD(+) + H2O = XMP + NADH + H(+) [RHEA:11708]
